Organism: Homo sapiens
Evidence: text mining, prediction, high-throughput screens or automatic expansion of pathway diagrams; not curated as such by hand

Text-mined or predicted regulation:
Transcription factors without a cited paper, each regulates transcription of [this gene product]: CTCF, EGR1, ESR1, ETS1, FOS, TFAP2C [PAZAR, DoRothEA confidence D]; E2F4 [JASPAR, PAZAR, DoRothEA confidence C]; HMBOX1, IRF3, MYNN, STAT5A, TCF3 [ReMap, DoRothEA confidence D]; HNF4A, TP53 [HOCOMOCO, JASPAR, PAZAR, DoRothEA confidence C]; MITF [ARACNe-GTEx, PAZAR, DoRothEA confidence D]; TAF1 [ENCODE-proximal]; TP73 [HOCOMOCO, JASPAR, ReMap, DoRothEA confidence C]

Target: CEP68
Identifier: Q76N32
Protein name: Centrosomal protein of 68 kDa